NAD metabolism in Enterococcus sp 7L76
Subsystem of AGORA2 Enterococcus sp 7L76, a genome-scale metabolic model of Enterococcus sp 7L76, version 2.01. It holds 9 reactions and 8 genes.

1. NAD Kinase (NADK), EC 2.7.1.23
   ATP + NAD+ -> ADP + H+ + NADP+  (cytosol)
   Genes: 657310.3.peg.980

2. NAD kinase (dTTP) (NADK2), EC 2.7.1.23
   dTTP + NAD+ -> dTDP + H+ + NADP+  (cytosol)
   Genes: 657310.3.peg.980

3. Purine-Nucleoside Phosphorylase (PNP), EC 2.4.2.-, 2.4.2.1
   phosphate + N-Ribosylnicotinamide <-> H+ + Nicotinamide + alpha-D-Ribose 1-phosphate  (cytosol)
   Genes: 657310.3.peg.760 and 657310.3.peg.761

4. nicotinamidase (NNAM), EC 3.5.1.19
   H2O + Nicotinamide -> Nicotinate + Ammonium  (cytosol)
   Genes: 657310.3.peg.2176

5. NAPRTase (NAPRT), EC 2.4.2.11
   H+ + Nicotinate + 5-Phospho-alpha-D-ribose 1-diphosphate -> Nicotinate D-ribonucleotide + Diphosphate  (cytosol)
   Genes: 657310.3.peg.912

6. Nicotinate-Nucleotide Adenylyltransferase (NNATr), EC 2.7.7.1, 2.7.7.18
   ATP + H+ + Nicotinate D-ribonucleotide -> Deamino-NAD+ + Diphosphate  (cytosol)
   Genes: 657310.3.1125.peg

7. NAD synthase (nh3) (NADS1), EC 6.3.1.5, 6.3.5.1
   ATP + Deamino-NAD+ + Ammonium -> AMP + H+ + NAD+ + Diphosphate  (cytosol)
   Genes: 657310.3.911.peg

8. Nicotinate D-Ribonucleotide Phosphohydrolase (NT5C), EC 3.1.3.-, 3.1.3.5
   H2O + Nicotinate D-ribonucleotide -> Nicotinate D-ribonucleoside + phosphate  (cytosol)
   Genes: 657310.3.peg.2675

9. nucleotide phosphatase (NP1_r), EC 2.4.2.1
   H+ + Nicotinate + alpha-D-Ribose 1-phosphate <-> Nicotinate D-ribonucleoside + phosphate  (cytosol)
   Genes: 657310.3.peg.760 and 657310.3.peg.761